A KEGG organism pathway
Organism: Schaalia meyeri (Prokaryotes > Bacteria > Actinomycetota > Schaalia)
Derived from the reference map by orthology, which does not show that the pathway is active here.

Reaction sequence 1
Step 1: L-Serine <=> O-Acetyl-L-serine. L-Serine + Acetyl-CoA <=> O-Acetyl-L-serine + CoA (R00586, EC 2.3.1.30). Catalysed by serine O-acetyltransferase: ADJ76_04020.
Step 2: O-Acetyl-L-serine + Hydrogen sulfide => L-Cysteine. O-Acetyl-L-serine + Hydrogen sulfide <=> L-Cysteine + Acetate (R00897, EC 2.5.1.47). Catalysed by cysteine synthase: ADJ76_04015.

Reaction sequence 2 (genes listed for only part of it)
Step 1: L-Aspartate => 4-Phospho-L-aspartate. ATP + L-Aspartate <=> ADP + 4-Phospho-L-aspartate (R00480, EC 2.7.2.4). Catalysed by aspartate kinase: ADJ76_08480.
Step 2: 4-Phospho-L-aspartate => L-Aspartate 4-semialdehyde. L-Aspartate 4-semialdehyde + Orthophosphate + NADP+ <=> 4-Phospho-L-aspartate + NADPH + H+ (R02291, EC 1.2.1.11). Catalysed by aspartate-semialdehyde dehydrogenase: ADJ76_08485.
Step 3: L-Aspartate 4-semialdehyde <=> L-Homoserine. L-Homoserine + NAD+ <=> L-Aspartate 4-semialdehyde + NADH + H+ (R01773, EC 1.1.1.3). Catalysed by homoserine dehydrogenase: ADJ76_04240. Alternatively: L-Homoserine + NADP+ <=> L-Aspartate 4-semialdehyde + NADPH + H+ (R01775, EC 1.1.1.3). Catalysed by homoserine dehydrogenase: ADJ76_04240.
Step 4: L-Homoserine <=> O-Succinyl-L-homoserine. Reaction R01777. No gene is listed for this step.
Step 5: O-Succinyl-L-homoserine => L-Cystathionine. Reaction R03260. No gene is listed for this step.
Step 6: From the product of step 3: L-Homoserine => O-Phospho-L-homoserine. ATP + L-Homoserine <=> ADP + O-Phospho-L-homoserine (R01771, EC 2.7.1.39). Catalysed by homoserine kinase: ADJ76_04235.
Step 7: O-Phospho-L-homoserine => L-Cystathionine. Reaction R13363. No gene is listed for this step.
Step 8: L-Cystathionine => L-Homocysteine. L-Cystathionine + H2O <=> L-Homocysteine + Ammonia + Pyruvate (R01286, EC 4.4.1.13). Catalysed by cysteine-S-conjugate beta-lyase: ADJ76_04580, ADJ76_07930.
Step 9: L-Homocysteine => L-Methionine. Reaction R00946 or R04405. No gene is listed for this step.

Reaction sequence 3 (genes listed for only part of it)
Step 1: L-Methionine => S-Adenosyl-L-methionine. Orthophosphate + Diphosphate + S-Adenosyl-L-methionine <=> ATP + L-Methionine + H2O (R00177, EC 2.5.1.6). Catalysed by S-adenosylmethionine synthetase: ADJ76_03210.
Step 2: S-Adenosyl-L-methionine => S-Adenosyl-L-homocysteine. Reaction R10404. No gene is listed for this step.
Step 3: S-Adenosyl-L-homocysteine => S-Ribosyl-L-homocysteine. S-Adenosyl-L-homocysteine + H2O <=> S-Ribosyl-L-homocysteine + Adenine (R00194, EC 3.2.2.9). Catalysed by adenosylhomocysteine nucleosidase: ADJ76_07140.
Step 4: S-Ribosyl-L-homocysteine => L-Homocysteine. S-Ribosyl-L-homocysteine <=> (S)-4,5-Dihydroxypentane-2,3-dione + L-Homocysteine (R01291, EC 4.4.1.21). Catalysed by S-ribosylhomocysteine lyase: ADJ76_04680.
Step 5: L-Homocysteine => L-Cystathionine. Reaction R10305. No gene is listed for this step.
Step 6: L-Cystathionine <=> L-Cysteine. Reaction R01001. No gene is listed for this step.

Further reactions
5'-Methylthioadenosine => 5-Methylthio-D-ribose. 5'-Methylthioadenosine + H2O <=> Adenine + 5-Methylthio-D-ribose (R01401, EC 3.2.2.9). Catalysed by adenosylhomocysteine nucleosidase: ADJ76_07140.
5'-Methylthioadenosine => S-Methyl-5-thio-D-ribose 1-phosphate. 5'-Methylthioadenosine + Orthophosphate <=> Adenine + S-Methyl-5-thio-D-ribose 1-phosphate (R01402, EC 2.4.2.28). Catalysed by purine-nucleoside/S-methyl-5'-thioadenosine phosphorylase / adenosine deaminase: ADJ76_02120.
2-Oxobutanoate <=> (S)-2-Aminobutanoate. (S)-2-Aminobutanoate + 2-Oxoglutarate <=> 2-Oxobutanoate + L-Glutamate (R10991, EC 2.6.1.42). Catalysed by branched-chain amino acid aminotransferase: ADJ76_04665.
L-Cysteine <=> Pyruvate. L-Cysteine + H2O <=> Hydrogen sulfide + Pyruvate + Ammonia (R00782, EC 4.4.1.13). Catalysed by cysteine-S-conjugate beta-lyase: ADJ76_04580, ADJ76_07930.
3-Sulfino-L-alanine => 3-Sulfinylpyruvate. 3-Sulfino-L-alanine + 2-Oxoglutarate <=> 3-Sulfinylpyruvate + L-Glutamate (R02619, EC 2.6.1.1). Catalysed by aspartate aminotransferase: ADJ76_06035.
Mercaptopyruvate => 3-Mercaptolactate. 3-Mercaptolactate + NAD+ <=> Mercaptopyruvate + NADH + H+ (R03104, EC 1.1.1.27). Catalysed by L-lactate dehydrogenase: ADJ76_02005.
L-Cysteine <=> Mercaptopyruvate. L-Cysteine + 2-Oxoglutarate <=> Mercaptopyruvate + Glutamate (R00896, EC 2.6.1.1). Catalysed by aspartate aminotransferase: ADJ76_06035.
L-Cysteate <=> 3-Sulfopyruvate. L-Cysteate + 2-Oxoglutarate <=> 3-Sulfopyruvate + L-Glutamate (R02433, EC 2.6.1.1). Catalysed by aspartate aminotransferase: ADJ76_06035.
L-Cystine => Thiocysteine. L-Cystine + H2O <=> Pyruvate + Ammonia + Thiocysteine (R02408, EC 4.4.1.13). Catalysed by cysteine-S-conjugate beta-lyase: ADJ76_04580, ADJ76_07930.
L-Serine => Dehydroalanine. L-Serine <=> Dehydroalanine + H2O (R00590, EC 4.3.1.17). Catalysed by L-serine dehydratase: ADJ76_07145.
O-Phospho-L-serine <=> 3-Phosphonooxypyruvate. O-Phospho-L-serine + 2-Oxoglutarate <=> 3-Phosphonooxypyruvate + L-Glutamate (R04173, EC 2.6.1.52). Catalysed by phosphoserine aminotransferase: ADJ76_00215.
O-Phospho-L-serine => L-Cysteine. O-Phospho-L-serine + Hydrogen sulfide <=> L-Cysteine + Orthophosphate (R07274, EC 2.5.1.47). Catalysed by cysteine synthase: ADJ76_04015.
(2R)-3-Sulfolactate <=> 3-Sulfopyruvate. (2R)-3-Sulfolactate + NAD+ <=> 3-Sulfopyruvate + NADH + H+ (R07136, EC 1.1.1.37). Catalysed by malate dehydrogenase: ADJ76_00935.

This pathway is Cysteine and methionine metabolism - Schaalia meyeri.
KEGG pathway amy00270
Class: Metabolism > Amino acid metabolism

Modules complete in this genome
Cysteine biosynthesis, serine => cysteine (M00021)
